Gluconeogenesis in Flagellimonas alvinocaridis

Class: Carbohydrate biosynthesis. Proteins placed by automatic annotation (unreviewed entries).

Member: glucose-6-phosphate isomerase (EC 5.3.1.9). Genes: pgi (EZV76_03855, A0A4S8RTW9)
  alpha-D-glucose 6-phosphate = beta-D-fructose 6-phosphate [RHEA:11816]
Member: triose-phosphate isomerase (EC 5.3.1.1). Genes: tpiA (EZV76_06255, A0A4S8RPS8)
  D-glyceraldehyde 3-phosphate = dihydroxyacetone phosphate [RHEA:18585]
Member: phosphoenolpyruvate carboxykinase (ATP) (EC 4.1.1.49). Genes: pckA (EZV76_04460, A0A4S8RS67)
  oxaloacetate + ATP = phosphoenolpyruvate + ADP + CO2 [RHEA:18617]
